Galactosylcyclitol biosynthesis

Organism: Picea abies
Source: Plant Reactome R-PAB-1119341; GO: carbohydrate derivative biosynthetic process (GO:1901137)

Inferred computationally, by protein orthology, from the curated rice pathway; names of forms and residue numbers follow that pathway's proteins.

Part of: Secondary metabolism

Steps (the source gives no order):

Step 1. D-ononitol+galactinol->D-galactosylononitol+myo-inositol
Inputs: D-ononitol + galactinol
Outputs: D-galactosylononitol + myo-inositol
Takes place in: cytosol
Where:
  galactinol = alpha-D-galactosyl-(1->3)-1D-myo-inositol

Step 2. D-pinitol+galactinol->galactopinitol A+myo-inositol
Inputs: D-pinitol + galactinol
Outputs: galactopinitol A + myo-inositol
Takes place in: cytosol
Catalyst: galactosyltransferase family, hexosyltransferase activity (EC 2.4.1)
Where:
  galactosyltransferase family = any of Homologues of galactosyltransferase (LOC_OS02G35870.1), Homologues of galactosyltransferase family protein (LOC_OS12G41956.1)
  Homologues of galactosyltransferase (LOC_OS02G35870.1) = any of MA_95800g0010, MA_90472g0010, MA_8772058g0010, MA_4402g0010, MA_11862g0010
  Homologues of galactosyltransferase family protein (LOC_OS12G41956.1) = any of MA_103401g0010, MA_63438g0010

Members (7): MA_103401g0010, MA_11862g0010, MA_4402g0010, MA_63438g0010, MA_8772058g0010, MA_90472g0010, MA_95800g0010